9749 (GEMsforTrophicLevels): Omega-6 fatty acid metabolism
Organism: Delphinapterus leucas
59 reactions and 39 genes.

- H+ + linoleoyl-CoA + NADPH + O2 -> gamma-linolenoyl-CoA + 2 H2O + NADP+ in the cytosol. Linoleoyl Coenzyme A, Ferrocytochrome B5:Oxygen Oxidoreductase (6, 7 Cis-Dehydrogenating) (EC 1.14.19.3), encoded by FADS3 or FADS2 or ENSDLEG00000000465.
- gamma-linolenoyl-CoA + H+ + malonyl-CoA -> 3-oxo-dihomo-gamma-linolenoyl-CoA + CO2 + CoA in the cytosol. HMR_2371 (EC 2.3.1.199), encoded by ELOVL4 or ELOVL2 or ELOVL5 or ELOVL7 or ELOVL3 or ELOVL6 or ELOVL1. PMID 10970790.
- 3-oxo-dihomo-gamma-linolenoyl-CoA + H+ + NADPH -> 3(S)-hydroxy-dihomo-gamma-linolenoyl-CoA + NADP+ in the cytosol. HMR 2374, no gene assigned.
- 3(S)-hydroxy-dihomo-gamma-linolenoyl-CoA -> H2O + trans-2-cis,cis,cis-8,11,14-eicosatetraenoyl-CoA in the cytosol. HMR 2376, no gene assigned.
- H+ + NADPH + trans-2-cis,cis,cis-8,11,14-eicosatetraenoyl-CoA -> dihomo-gamma-linolenoyl-CoA + NADP+ in the cytosol. HMR_2378 (EC 1.3.1.93), encoded by TECRL or TECR. PMID 10970790.
- dihomo-gamma-linolenoyl-CoA + H+ + NADPH + O2 -> arachidonyl-CoA + 2 H2O + NADP+ in the cytosol. HMR 2380 (EC 1.14.19.-), encoded by FADS3 or FADS2 or ENSDLEG00000000465.
- arachidonyl-CoA + H+ + malonyl-CoA -> 3-oxo-docosa-7,10,13,16-all-cis-tetraenoyl-CoA + CO2 + CoA in the cytosol. HMR_2383 (EC 2.3.1.199), encoded by ELOVL4 or ELOVL2 or ELOVL5 or ELOVL7 or ELOVL3 or ELOVL6 or ELOVL1. PMID 10970790.
- 3-oxo-docosa-7,10,13,16-all-cis-tetraenoyl-CoA + H+ + NADPH -> 3(S)-hydroxy-docosa-7,10,13,16-all-cis-tetraenoyl-CoA + NADP+ in the cytosol. HMR_2387 (EC 1.1.1.330), encoded by HSD17B12. PMID 10970790.
- 3(S)-hydroxy-docosa-7,10,13,16-all-cis-tetraenoyl-CoA -> (2E,7Z,10Z,13Z,16Z)-docosapentaenoyl-CoA + H2O in the cytosol. HMR_2389 (EC 4.2.1.134), encoded by HACD1 or HACD3 or HACD2 or LOC111169824 or HACD4. PMID 10970790.
- (2E,7Z,10Z,13Z,16Z)-docosapentaenoyl-CoA + H+ + NADPH -> (7Z,10Z,13Z,16Z)-docosatetraenoyl-CoA + NADP+ in the cytosol. HMR 2391, no gene assigned.
- (7Z,10Z,13Z,16Z)-docosatetraenoyl-CoA + H+ + NADPH + O2 -> (4Z,7Z,10Z,13Z,16Z)-docosapentaenoyl-CoA + 2 H2O + NADP+ in the cytosol. HMR 2393, no gene assigned.
- (7Z,10Z,13Z,16Z)-docosatetraenoyl-CoA + H+ + malonyl-CoA -> 3-oxo-tetracosa-9,12,15,18-all-cis-tetraenoyl-CoA + CO2 + CoA in the cytosol. Very-Long-Chain 3-Oxoacyl Coenzyme A Synthase (EC 2.3.1.199), encoded by ELOVL4 or ELOVL2 or ELOVL5 or ELOVL7 or ELOVL3 or ELOVL6 or ELOVL1.
- 3-oxo-tetracosa-9,12,15,18-all-cis-tetraenoyl-CoA + H+ + NADPH -> 3(S)-hydroxy-tetracosa-12,15,18,21-all-cis-tetraenoyl-CoA + NADP+ in the cytosol. HMR_2397 (EC 1.1.1.330), encoded by HSD17B12. PMID 10970790.
- 3(S)-hydroxy-tetracosa-12,15,18,21-all-cis-tetraenoyl-CoA -> 2-trans-9,12,15,18-all-cis-tetracosapentaenoyl-CoA + H2O in the cytosol. HMR_2399 (EC 4.2.1.134), encoded by HACD1 or HACD3 or HACD2 or LOC111169824 or HACD4. PMID 10970790.
- 2-trans-9,12,15,18-all-cis-tetracosapentaenoyl-CoA + H+ + NADPH -> (9Z,12Z,15Z,18Z)-tetracosatetraenoyl-CoA + NADP+ in the cytosol. HMR_2401 (EC 1.3.1.93), encoded by TECRL or TECR. PMID 10970790.
- (9Z,12Z,15Z,18Z)-tetracosatetraenoyl-CoA + H+ + NADPH + O2 -> (6Z,9Z,12Z,15Z,18Z)-tetracosapentaenoyl-CoA + 2 H2O + NADP+ in the cytosol. HMR 2403, no gene assigned.
- dihomo-gamma-linolenoyl-CoA + H+ + malonyl-CoA -> 3-oxo-docosa-cis,cis,cis-10,13,16-trienoyl-CoA + CO2 + CoA in the cytosol. HMR_2415 (EC 2.3.1.199), encoded by ELOVL4 or ELOVL2 or ELOVL5 or ELOVL7 or ELOVL3 or ELOVL6 or ELOVL1. PMID 10970790.
- 3-oxo-docosa-cis,cis,cis-10,13,16-trienoyl-CoA + H+ + NADPH -> 3(S)-hydroxy-10,13,16-all-cis-docosatrienoyl-CoA + NADP+ in the cytosol. HMR_2417 (EC 1.1.1.330), encoded by HSD17B12. PMID 10970790.
- 3(S)-hydroxy-10,13,16-all-cis-docosatrienoyl-CoA -> H2O + trans,cis,cis,cis-2,10,13,16-docosatetraenoyl-CoA in the cytosol. HMR_2419 (EC 4.2.1.134), encoded by HACD1 or HACD3 or HACD2 or LOC111169824 or HACD4. PMID 10970790.
- H+ + NADPH + trans,cis,cis,cis-2,10,13,16-docosatetraenoyl-CoA -> 10,13,16-docosatrienoyl-CoA + NADP+ in the cytosol. HMR_2421 (EC 1.3.1.93), encoded by TECRL or TECR. PMID 10970790.
- (6Z,9Z,12Z,15Z,18Z)-tetracosapentaenoyl-CoA + O2 -> H2O2 + trans-2-all-cis-6,9,12,15,18-tetracosahexaenoyl-CoA in the peroxisome. HMR_2408 (EC 1.3.3.6), encoded by ACOX1 or ACOX3. PMID 11734209.
- H2O + trans-2-all-cis-6,9,12,15,18-tetracosahexaenoyl-CoA -> 3(S)-hydroxy-tetracosa-6,9,12,15,18-all-cis-pentaenoyl-CoA in the peroxisome. HMR_2409 (EC 4.2.1.17), encoded by HADHA and ECI2 and EHHADH and ECI1. PMID 11734209.
- 3(S)-hydroxy-tetracosa-6,9,12,15,18-all-cis-pentaenoyl-CoA + NAD+ -> 3-oxo-all-cis-6,9,12,15,18-tetracosapentaenoyl-CoA + H+ + NADH in the peroxisome. HMR_2410 (EC 1.1.1.35, 1.1.1.211), encoded by EHHADH and ACAA1 and HSD17B4. PMID 11734209.
- 3-oxo-all-cis-6,9,12,15,18-tetracosapentaenoyl-CoA + CoA -> (4Z,7Z,10Z,13Z,16Z)-docosapentaenoyl-CoA + acetyl-CoA in the peroxisome. HMR_2411 (EC 2.3.1.16), encoded by MYO5B and ACAA1. PMID 11734209.
- (4Z,7Z,10Z)-hexadecatrienoyl-CoA + acetyl-CoA <-> 3-oxo-(6Z,9Z,12Z)-octadecatrienoyl-CoA + CoA in the peroxisome. HMR_3469 (EC 2.3.1.16), encoded by MYO5B and ACAA1. PMID 10407780, 7775433.
- 3(S)-hydroxy-(6Z,9Z,12Z)-octadecatrienoyl-CoA + NAD+ <-> 3-oxo-(6Z,9Z,12Z)-octadecatrienoyl-CoA + H+ + NADH in the peroxisome. HMR_3468 (EC 1.1.1.35, 1.1.1.211), encoded by EHHADH and ACAA1 and HSD17B4. PMID 10407780, 7775433.
- H+ + linoleoyl-CoA + malonyl-CoA -> 3-oxoeicosa-cis,cis-11,14-dienoyl-CoA + CO2 + CoA in the cytosol. HMR_2423 (EC 2.3.1.199), encoded by ELOVL4 or ELOVL2 or ELOVL5 or ELOVL7 or ELOVL3 or ELOVL6 or ELOVL1. PMID 10970790.
- 3-oxoeicosa-cis,cis-11,14-dienoyl-CoA + H+ + NADPH -> (3S)-hydroxy-eicosa-cis,cis-11,14-dienoyl-CoA + NADP+ in the cytosol. HMR_2426 (EC 1.1.1.330), encoded by HSD17B12. PMID 10970790.
- (3S)-hydroxy-eicosa-cis,cis-11,14-dienoyl-CoA -> H2O + trans,cis,cis-2,11,14-eicosatrienoyl-CoA in the cytosol. HMR_2428 (EC 4.2.1.134), encoded by HACD1 or HACD3 or HACD2 or LOC111169824 or HACD4. PMID 10970790.
- H+ + NADPH + trans,cis,cis-2,11,14-eicosatrienoyl-CoA -> (11Z,14Z)-eicosadienoyl-CoA + NADP+ in the cytosol. HMR_2430 (EC 1.3.1.93), encoded by TECRL or TECR. PMID 10970790.
- (11Z,14Z)-eicosadienoyl-CoA + H+ + malonyl-CoA -> 3-oxodocasa-cis,cis-13,16-dienoyl-CoA + CO2 + CoA in the cytosol. Very-Long-Chain 3-Oxoacyl Coenzyme A Synthase (EC 2.3.1.199), encoded by ELOVL4 or ELOVL2 or ELOVL5 or ELOVL7 or ELOVL3 or ELOVL6 or ELOVL1. PMID 10970790.
- 3-oxodocasa-cis,cis-13,16-dienoyl-CoA + H+ + NADPH -> (3S)-hydroxy-docasa-cis,cis-13,16-dienoyl-CoA + NADP+ in the cytosol. Very-Long-Chain 3-Oxoacyl Coenzyme A Reductase (EC 1.1.1.330), encoded by HSD17B12. PMID 10970790.
- (3S)-hydroxy-docasa-cis,cis-13,16-dienoyl-CoA -> H2O + trans,cis,cis-2,13,16-docasatrienoyl-CoA in the cytosol. Very-Long-Chain (3R)-3-Hydroxyacyl Coenzyme A Dehydratase (EC 4.2.1.134), encoded by HACD1 or HACD3 or HACD2 or LOC111169824 or HACD4. PMID 10970790.
- H+ + NADPH + trans,cis,cis-2,13,16-docasatrienoyl-CoA -> (13Z,16Z)-docosadienoyl-CoA + NADP+ in the cytosol. Very-Long-Chain Enoyl Coenzyme A Reductase (EC 1.3.1.93), encoded by TECRL or TECR. PMID 10970790.
- arachidonyl-CoA + FAD -> 2-trans-cis,cis,cis,cis-4,8,11,14-eicosapentaenoyl-CoA + FADH2 in the mitochondria. HMR_3444 (EC 1.3.8.7, 1.3.8.8, 1.3.8.9, 1.3.99.-), encoded by ACAD9 or ACADL or ACADVL or ACADM. PMID 10407780, 7775433.
- 2-trans-cis,cis,cis,cis-4,8,11,14-eicosapentaenoyl-CoA -> trans-3-cis-5,8,11,14-eicosapentaenoyl-CoA in the mitochondria. HMR_3445 (EC 5.3.3.8), encoded by ECI2 or ECI1. PMID 7775433, 10407780.
- 2-trans-cis,cis,cis,cis-4,8,11,14-eicosapentaenoyl-CoA + H+ + NADPH -> NADP+ + trans-3-cis-8,11,14-eicosatetraenoyl-CoA in the mitochondria. 2, 4-Dienoyl Coenzyme A Reductase (NADPH) (EC 1.3.1.34), encoded by DECR1 or DECR2. PMID 10407780, 7775433.
- trans-3-cis-8,11,14-eicosatetraenoyl-CoA -> trans-2-cis,cis,cis-8,11,14-eicosatetraenoyl-CoA in the mitochondria. Dodecenoyl Coenzyme A Isomerase (EC 5.3.3.8, 5.3.3.-), encoded by ECI2 or ECI1 or ECH1. PMID 10407780, 7775433.
- H2O + trans-2-cis,cis,cis-8,11,14-eicosatetraenoyl-CoA -> 3(S)-hydroxy-dihomo-gamma-linolenoyl-CoA in the mitochondria. Enoyl Coenzyme A Hydratase (EC 4.2.1.17), encoded by HADHA and ECHS1 and EHHADH. PMID 7775433, 10407780, 10970790.
- 3(S)-hydroxy-dihomo-gamma-linolenoyl-CoA + NAD+ -> 3-oxo-dihomo-gamma-linolenoyl-CoA + H+ + NADH in the mitochondria. 3-Hydroxyacyl Coenzyme A Dehydrogenase (EC 1.1.1.35, 1.1.1.211), encoded by HADHA and HSD17B10 and HADH. PMID 7775433, 10407780, 10970790.
- dihomo-gamma-linolenoyl-CoA + FAD -> FADH2 + trans-2-cis,cis,cis-8,11,14-eicosatetraenoyl-CoA in the mitochondria. Medium-Chain Acyl Coenzyme A Dehydrogenase (EC 1.3.8.7, 1.3.8.8, 1.3.8.9, 1.3.99.-), encoded by ACAD9 or ACADL or ACADVL or ACADM.
- FAD + gamma-linolenoyl-CoA -> (2E,6Z,9Z,12Z)-octadecatetraenoyl-CoA + FADH2 in the mitochondria. Medium-Chain Acyl Coenzyme A Dehydrogenase (EC 1.3.8.7, 1.3.8.8, 1.3.8.9, 1.3.99.-), encoded by ACAD9 or ACADL or ACADVL or ACADM. PMID 10407780, 7775433.
- (2E,6Z,9Z,12Z)-octadecatetraenoyl-CoA + H2O -> 3(S)-hydroxy-(6Z,9Z,12Z)-octadecatrienoyl-CoA in the mitochondria. Enoyl Coenzyme A Hydratase (EC 4.2.1.17), encoded by HADHA and ECHS1 and EHHADH. PMID 10407780, 7775433.
- 3(S)-hydroxy-(6Z,9Z,12Z)-octadecatrienoyl-CoA + NAD+ <-> 3-oxo-(6Z,9Z,12Z)-octadecatrienoyl-CoA + H+ + NADH in the mitochondria. 3-Hydroxyacyl Coenzyme A Dehydrogenase (EC 1.1.1.35, 1.1.1.211), encoded by HADHA and HSD17B10 and HADH. PMID 10407780, 7775433.
- (4Z,7Z,10Z)-hexadecatrienoyl-CoA + acetyl-CoA <-> 3-oxo-(6Z,9Z,12Z)-octadecatrienoyl-CoA + CoA in the mitochondria. Acetyl Coenzyme A C-Acyltransferase (EC 2.3.1.16, 1.1.1.211), encoded by HADHB and HADHA and ACAA2. PMID 10407780, 7775433.
- (4Z,7Z,10Z)-hexadecatrienoyl-CoA + O2 -> (2E,4Z,7Z,10Z)-hexadecatetraenoyl-CoA + H2O2 in the mitochondria. Medium-Chain Acyl Coenzyme A Dehydrogenase (EC 1.3.8.7, 1.3.8.8, 1.3.8.9, 1.3.99.-), encoded by ACAD9 or ACADL or ACADVL or ACADM. PMID 10407780, 7775433.
- (2E,4Z,7Z,10Z)-hexadecatetraenoyl-CoA + H+ + NADPH <-> (3Z,7Z,10Z)-hexadecatrienoyl-CoA + NADP+ in the mitochondria. 2, 4-Dienoyl Coenzyme A Reductase (NADPH) (EC 1.3.1.34), encoded by DECR1 or DECR2. PMID 10407780, 7775433.
- (3Z,7Z,10Z)-hexadecatrienoyl-CoA -> trans,cis,cis-2,7,10-hexadecatrienoyl-CoA in the mitochondria. HMR_3458 (EC 5.3.3.8), encoded by ECI2 or ECI1. PMID 10407780, 7775433.
- arachidonyl-CoA + O2 -> 2-trans-cis,cis,cis,cis-4,8,11,14-eicosapentaenoyl-CoA + H2O2 in the peroxisome. HMR_3459 (EC 1.3.3.6), encoded by ACOX1 or ACOX3. PMID 10407780, 7775433.
- 2-trans-cis,cis,cis,cis-4,8,11,14-eicosapentaenoyl-CoA -> trans-3-cis-5,8,11,14-eicosapentaenoyl-CoA in the peroxisome. HMR_3460 (EC 5.3.3.8), encoded by HADHA and ECI2 and EHHADH and ECI1. PMID 7775433, 10407780.
- 2-trans-cis,cis,cis,cis-4,8,11,14-eicosapentaenoyl-CoA + H+ + NADPH -> NADP+ + trans-3-cis-8,11,14-eicosatetraenoyl-CoA in the peroxisome. HMR_3461 (EC 1.3.1.34), encoded by DECR1 or DECR2. PMID 10407780, 7775433.
- trans-3-cis-8,11,14-eicosatetraenoyl-CoA -> trans-2-cis,cis,cis-8,11,14-eicosatetraenoyl-CoA in the peroxisome. HMR_3462 (EC 5.3.3.8), encoded by HADHA and ECI2 and EHHADH and ECI1. PMID 10407780, 7775433.
- H2O + trans-2-cis,cis,cis-8,11,14-eicosatetraenoyl-CoA -> 3(S)-hydroxy-dihomo-gamma-linolenoyl-CoA in the peroxisome. HMR_3463 (EC 4.2.1.17), encoded by HADHA and ECI2 and EHHADH and ECI1. PMID 7775433, 10407780, 10970790.
- 3(S)-hydroxy-dihomo-gamma-linolenoyl-CoA + NAD+ -> 3-oxo-dihomo-gamma-linolenoyl-CoA + H+ + NADH in the peroxisome. HMR_3464 (EC 1.1.1.35, 1.1.1.211), encoded by EHHADH and ACAA1 and HSD17B4. PMID 7775433, 10407780, 10970790.
- gamma-linolenoyl-CoA + O2 -> (2E,6Z,9Z,12Z)-octadecatetraenoyl-CoA + H2O2 in the peroxisome. HMR_3466 (EC 1.3.3.6), encoded by ACOX1 or ACOX3. PMID 10407780, 7775433.
- (2E,6Z,9Z,12Z)-octadecatetraenoyl-CoA + H2O -> 3(S)-hydroxy-(6Z,9Z,12Z)-octadecatrienoyl-CoA in the peroxisome. HMR_3467 (EC 4.2.1.17), encoded by HADHA and ECI2 and EHHADH and ECI1. PMID 10407780, 7775433.
- (4Z,7Z,10Z)-hexadecatrienoyl-CoA + O2 -> (2E,4Z,7Z,10Z)-hexadecatetraenoyl-CoA + H2O2 in the peroxisome. HMR_3470 (EC 1.3.3.6), encoded by ACOX1 or ACOX3. PMID 10407780, 7775433.
- (2E,4Z,7Z,10Z)-hexadecatetraenoyl-CoA + H+ + NADPH <-> (3Z,7Z,10Z)-hexadecatrienoyl-CoA + NADP+ in the peroxisome. HMR_3471 (EC 1.3.1.34), encoded by DECR1 or DECR2. PMID 10407780, 7775433.
- (3Z,7Z,10Z)-hexadecatrienoyl-CoA -> trans,cis,cis-2,7,10-hexadecatrienoyl-CoA in the peroxisome. HMR_3472 (EC 5.3.3.8), encoded by HADHA and ECI2 and EHHADH and ECI1. PMID 10407780, 7775433.